A KEGG organism pathway
Organism: Eikenella corrodens (Prokaryotes > Bacteria > Betaproteobacteria > Eikenella)
Genes are placed on KEGG's reference pathway by orthology. The organism may not use every step.

Reaction sequence 1:
1) Pantothenate => D-4'-Phosphopantothenate. ATP + Pantothenate <=> ADP + D-4'-Phosphopantothenate (R03018, EC 2.7.1.33). Catalysed by biotin---[acetyl-CoA-carboxylase] ligase / type III pantothenate kinase: birA (SAMEA4412678_1183).
2) D-4'-Phosphopantothenate => (R)-4'-Phosphopantothenoyl-L-cysteine. CTP + D-4'-Phosphopantothenate + L-Cysteine <=> CMP + Diphosphate + (R)-4'-Phosphopantothenoyl-L-cysteine (R04231, EC 6.3.2.5). Catalysed by phosphopantothenoylcysteine decarboxylase / phosphopantothenate---cysteine ligase: coaBC (SAMEA4412678_0720).
3) (R)-4'-Phosphopantothenoyl-L-cysteine => Pantetheine 4'-phosphate. (R)-4'-Phosphopantothenoyl-L-cysteine <=> Pantetheine 4'-phosphate + CO2 (R03269, EC 4.1.1.36). Catalysed by phosphopantothenoylcysteine decarboxylase / phosphopantothenate---cysteine ligase: coaBC.
4) Pantetheine 4'-phosphate <=> Dephospho-CoA. ATP + Pantetheine 4'-phosphate <=> Diphosphate + Dephospho-CoA (R03035, EC 2.7.7.3). Catalysed by pantetheine-phosphate adenylyltransferase: coaD (SAMEA4412678_0757).
5) Dephospho-CoA => CoA. ATP + Dephospho-CoA <=> ADP + CoA (R00130, EC 2.7.1.24). Catalysed by dephospho-CoA kinase: coaE (SAMEA4412678_0735).

Reaction sequence 2 (genes listed for only part of it):
1) L-Valine <=> 3-Methyl-2-oxobutanoic acid. L-Valine + 2-Oxoglutarate <=> 3-Methyl-2-oxobutanoic acid + L-Glutamate (R01214, EC 2.6.1.42). Catalysed by branched-chain amino acid aminotransferase: ilvK (SAMEA4412678_2147).
2) 3-Methyl-2-oxobutanoic acid => 2-Dehydropantoate. 5,10-Methylenetetrahydrofolate + 3-Methyl-2-oxobutanoic acid + H2O <=> Tetrahydrofolate + 2-Dehydropantoate (R01226, EC 2.1.2.11). Catalysed by 3-methyl-2-oxobutanoate hydroxymethyltransferase: panB (SAMEA4412678_0078).
3) 2-Dehydropantoate <=> (R)-Pantoate. Reaction R02472. No gene is listed for this step.
4) New starting compound: L-Aspartate => beta-Alanine. L-Aspartate <=> beta-Alanine + CO2 (R00489, EC 4.1.1.11). Catalysed by aspartate 1-decarboxylase: panD (SAMEA4412678_1027).
5) (R)-Pantoate + beta-Alanine => Pantothenate. ATP + (R)-Pantoate + beta-Alanine <=> AMP + Diphosphate + Pantothenate (R02473, EC 6.3.2.1). Catalysed by pantoate--beta-alanine ligase: panC (SAMEA4412678_1947).

Further reactions:
3-Aminopropanal => beta-Alanine. 3-Aminopropanal + NAD+ + H2O <=> beta-Alanine + NADH + H+ (R00904, EC 1.2.1.3). Catalysed by aldehyde dehydrogenase (NAD+): aldA (SAMEA4412678_1070).
CoA + Apo-[acyl-carrier protein] => Acyl-carrier protein + Adenosine 3',5'-bisphosphate. CoA + Apo-[acyl-carrier protein] <=> Adenosine 3',5'-bisphosphate + Acyl-carrier protein (R01625, EC 2.7.8.7, 2.7.8.-). Catalysed by holo-[acyl-carrier protein] synthase: acpS (SAMEA4412678_0322); 4'-phosphopantetheinyl transferase: psf-1 (SAMEA4412678_1058).
Pyruvate => (S)-2-Acetolactate. (S)-2-Acetolactate + CO2 <=> 2 Pyruvate (R00226, EC 2.2.1.6). Catalysed by acetolactate synthase I/II/III large subunit: ilvI (SAMEA4412678_1673); acetolactate synthase I/III small subunit: ilvH (SAMEA4412678_1674).
(S)-2-Acetolactate => (R)-2,3-Dihydroxy-3-methylbutanoate. (R)-2,3-Dihydroxy-3-methylbutanoate + NADP+ <=> (S)-2-Acetolactate + NADPH + H+ (R04439, EC 1.1.1.86). Catalysed by ketol-acid reductoisomerase: ilvC (SAMEA4412678_1254).
(R)-2,3-Dihydroxy-3-methylbutanoate => 3-Methyl-2-oxobutanoic acid. (R)-2,3-Dihydroxy-3-methylbutanoate <=> 3-Methyl-2-oxobutanoic acid + H2O (R04441, EC 4.2.1.9). Catalysed by dihydroxy-acid dehydratase: ilvD (SAMEA4412678_1431).
Pantetheine => Pantetheine 4'-phosphate. ATP + Pantetheine <=> ADP + Pantetheine 4'-phosphate (R02971, EC 2.7.1.33). Catalysed by biotin---[acetyl-CoA-carboxylase] ligase / type III pantothenate kinase: birA.
N-((R)-Pantothenoyl)-L-cysteine => (R)-4'-Phosphopantothenoyl-L-cysteine. ATP + N-((R)-Pantothenoyl)-L-cysteine <=> ADP + (R)-4'-Phosphopantothenoyl-L-cysteine (R04391, EC 2.7.1.33). Catalysed by biotin---[acetyl-CoA-carboxylase] ligase / type III pantothenate kinase: birA.

This pathway is Pantothenate and CoA biosynthesis - Eikenella corrodens.
KEGG pathway ecor00770
Class: Metabolism > Metabolism of cofactors and vitamins

Modules complete in this genome:
Valine/isoleucine biosynthesis, pyruvate => valine / 2-oxobutanoate => isoleucine (M00019)
Coenzyme A biosynthesis, pantothenate => CoA (M00120)
